A KEGG organism pathway
Organism: Luteitalea pratensis (Prokaryotes > Bacteria > Acidobacteriota > Luteitalea)
The steps and any description are KEGG's general ones. This genome's genes are matched to them by orthology.

Reactions:
* L-Formylkynurenine => L-Kynurenine. L-Formylkynurenine + H2O <=> Formate + L-Kynurenine (R01959, EC 3.5.1.9). Catalysed by arylformamidase: kynB_2 (LuPra_03102).
* 3-Hydroxy-L-kynurenine => 3-Hydroxyanthranilate. 3-Hydroxy-L-kynurenine + H2O <=> 3-Hydroxyanthranilate + L-Alanine (R02668, EC 3.7.1.3). Catalysed by kynureninase: kynU (LuPra_04680).
* 5-Hydroxy-L-tryptophan => Serotonin. 5-Hydroxy-L-tryptophan <=> Serotonin + CO2 (R02701, EC 4.1.1.28). Catalysed by aromatic-L-amino-acid/L-tryptophan decarboxylase: ddc_1 (LuPra_00260), ddc_2 (LuPra_06070).
* L-Tryptophan => Tryptamine. L-Tryptophan <=> Tryptamine + CO2 (R00685, EC 4.1.1.105, 4.1.1.28). Catalysed by aromatic-L-amino-acid/L-tryptophan decarboxylase: ddc_1, ddc_2.
* 3-Hydroxyanthranilate => Cinnavalininate. 2 3-Hydroxyanthranilate + 4 Oxygen <=> Cinnavalininate + 2 Superoxide + 2 Hydrogen peroxide + 2 H+ (R02670, EC 1.11.1.21, 1.11.1.6). Catalysed by catalase: katE (LuPra_01363); catalase-peroxidase: katG (LuPra_05312).
* (Indol-3-yl)acetamide => Indole-3-acetate. (Indol-3-yl)acetamide + H2O <=> Indole-3-acetate + Ammonia (R03096, EC 3.5.1.4). Catalysed by amidase: gatA_2 (LuPra_00474), gatA_3 (LuPra_02158), gatA_6 (LuPra_04025).
* 3-Indoleacetonitrile => Indole-3-acetate. 3-Indoleacetonitrile + 2 H2O <=> Indole-3-acetate + Ammonia (R03093, EC 3.5.5.1). Catalysed by nitrilase: LuPra_02474.
* L-Formylkynurenine => Formylanthranilate. L-Formylkynurenine + H2O <=> Formylanthranilate + L-Alanine (R03936, EC 3.7.1.3). Catalysed by kynureninase: kynU.
* Formylanthranilate => Anthranilate. Formylanthranilate + H2O <=> Formate + Anthranilate (R00988, EC 3.5.1.9). Catalysed by arylformamidase: kynB_2.
* L-Kynurenine => Anthranilate. L-Kynurenine + H2O <=> Anthranilate + L-Alanine (R00987, EC 3.7.1.3). Catalysed by kynureninase: kynU.
* 3-Hydroxykynurenamine => 4,8-Dihydroxyquinoline. 3-Hydroxykynurenamine + Oxygen <=> 4,8-Dihydroxyquinoline + Ammonia + Hydrogen peroxide (R04907, EC 1.4.3.4). Catalysed by monoamine oxidase: LuPra_01665, puo (LuPra_06051).
* 2-Oxoadipate => Glutaryl-CoA. 2-Oxoadipate + CoA + NAD+ <=> Glutaryl-CoA + CO2 + NADH + H+ (R01933, EC 1.2.1.-). Catalysed by dihydrolipoyl dehydrogenase: lpdA (LuPra_04691), lpdG (LuPra_06037); 2-oxoglutarate dehydrogenase E2 component (dihydrolipoamide succinyltransferase): odhB (LuPra_03577).
* Acetoacetyl-CoA => Acetyl-CoA. 2 Acetyl-CoA <=> CoA + Acetoacetyl-CoA (R00238, EC 2.3.1.9). Catalysed by acetyl-CoA C-acetyltransferase: thlA_1 (LuPra_03382), thlA_2 (LuPra_03723).
* 5-Hydroxy-N-formylkynurenine => 5-Hydroxykynurenine. 5-Hydroxy-N-formylkynurenine + H2O <=> 5-Hydroxykynurenine + Formate (R04911, EC 3.5.1.9). Catalysed by arylformamidase: kynB_2.
* 5-Hydroxykynurenine => 5-Hydroxykynurenamine. 5-Hydroxykynurenamine + CO2 <=> 5-Hydroxykynurenine (R04909, EC 4.1.1.28). Catalysed by aromatic-L-amino-acid/L-tryptophan decarboxylase: ddc_1, ddc_2.
* 5-Hydroxykynurenamine => 4,6-Dihydroxyquinoline. 5-Hydroxykynurenamine + H2O + Oxygen <=> 4,6-Dihydroxyquinoline + Ammonia + Hydrogen peroxide + H2O (R04908, EC 1.4.3.4). Catalysed by monoamine oxidase: LuPra_01665, puo.
* Serotonin => 5-Hydroxyindoleacetaldehyde. Serotonin + H2O + Oxygen <=> 5-Hydroxyindoleacetaldehyde + Ammonia + Hydrogen peroxide (R02908, EC 1.4.3.4). Catalysed by monoamine oxidase: LuPra_01665, puo.
* Tryptamine => Indole-3-acetaldehyde. Tryptamine + H2O + Oxygen <=> Indole-3-acetaldehyde + Ammonia + Hydrogen peroxide (R02173, EC 1.4.3.4). Catalysed by monoamine oxidase: LuPra_01665, puo.

Name of this pathway: Tryptophan metabolism - Luteitalea pratensis
KEGG pathway abac00380
Class: Metabolism > Amino acid metabolism
